Anthocyanin biosynthesis (pelargonidin 3-O-glucoside, cyanidin 3-O-glucoside)

Organism: Cajanus cajan
Source: Plant Reactome R-CCA-1119440; GO: anthocyanin-containing compound biosynthetic process (GO:0009718)

Inferred computationally, by protein orthology, from the curated rice pathway; names of forms and residue numbers follow that pathway's proteins.

Part of: Secondary metabolism

Steps (the source gives no order):

Reaction 1: leucopelargonidin+alpha-ketoglutarate+O2->pelargonidin+succinate+CO2+H2O
leucopelargonidin + 2OG + O2 => pelargonidin + SUCCA + CO2 + H2O
Compartment: cytosol
Where:
  leucopelargonidin = cis-3,4-leucopelargonidin
  2OG = 2-oxoglutarate(2-)
  pelargonidin = pelargonidin chloride
  SUCCA = succinate(2-)

Reaction 2: Leucocyanidin oxygenase
leucocyanidin + 2OG + O2 => cyanidin + SUCCA + CO2 + H2O
Compartment: cytosol
Enzyme or catalyst: C.cajan_13147, 2-oxoglutarate-dependent dioxygenase activity (EC 1.14.11)
Where:
  cyanidin = cyanidin cation

Participating genes (1): C.cajan_13147